Organism: Neoundibacterium parvum. Proteins placed by automatic annotation (unreviewed entries).

Other members. Genes: EJN92_16905 (A0A3Q9BSI9)

Pathway: nitrate reduction (assimilation) (nitrogen metabolism) in Neoundibacterium parvum.
